1-deoxy-D-xylulose 5-phosphate biosynthesis in Pseudonocardia sediminis

Class: Metabolic intermediate biosynthesis. Proteins placed by automatic annotation (unreviewed entries).

Sub-pathway: 1-deoxy-D-xylulose 5-phosphate from D-glyceraldehyde 3-phosphate and pyruvate
Step 1 of 1: 1-deoxy-D-xylulose-5-phosphate synthase (EC 2.2.1.7). Genes: dxs (EV383_2136, A0A4Q7UTW2)
  D-glyceraldehyde 3-phosphate + pyruvate + H(+) = 1-deoxy-D-xylulose 5-phosphate + CO2 [RHEA:12605]
